Organism: Homo sapiens
Modification: phosphorylation
Evidence: text mining, prediction, high-throughput screens or automatic expansion of pathway diagrams; not curated as such by hand; the effect may be indirect

Proteins and sites reported downstream:
1. MDM2: Ser166 [REACH; PMID 28928040]

Upstream protein: RPS27A
Protein name: Ubiquitin-ribosomal protein eS31 fusion protein